Organism: Pacificitalea manganoxidans. Proteins placed by automatic annotation (unreviewed entries).

Sub-pathway: L-glutamate 5-semialdehyde from L-glutamate
Step 1 of 2: glutamate 5-kinase (EC 2.7.2.11). Genes: proB (CBW24_10880, A0A291M3B1)
  L-glutamate + ATP = L-glutamyl 5-phosphate + ADP [RHEA:14877]
Step 2 of 2: glutamate-5-semialdehyde dehydrogenase (EC 1.2.1.41). Genes: proA (CBW24_09290, A0A291LZQ5)
  L-glutamate 5-semialdehyde + phosphate + NADP(+) = L-glutamyl 5-phosphate + NADPH + H(+) [RHEA:19541]

Sub-pathway: L-proline from L-glutamate 5-semialdehyde
Step 1 of 1: pyrroline-5-carboxylate reductase (EC 1.5.1.2). Genes: proC (CBW24_14590, A0A291M2H7), proC (CBW24_05695, A0A291M396)
  L-proline + NADP(+) = (S)-1-pyrroline-5-carboxylate + NADPH + 2 H(+) [RHEA:14109]
  L-proline + NAD(+) = (S)-1-pyrroline-5-carboxylate + NADH + 2 H(+) [RHEA:14105]

Pathway: L-proline biosynthesis (amino-acid biosynthesis) in Pacificitalea manganoxidans.
